5-methoxycarbonylmethyl-2-thiouridine-tRNA biosynthesis in Colletotrichum tanaceti

Class: tRNA modification. Proteins placed by automatic annotation (unreviewed entries).

Member: molybdopterin-synthase adenylyltransferase (EC 2.7.7.80); molybdopterin synthase sulfurtransferase (EC 2.8.1.11). Genes: UBA4 (CTA1_13307, A0A4U6XI53)
  [molybdopterin-synthase sulfur-carrier protein]-C-terminal Gly-Gly + ATP + H(+) = [molybdopterin-synthase sulfur-carrier protein]-C-terminal Gly-Gly-AMP + diphosphate [RHEA:43616]
  [molybdopterin-synthase sulfur-carrier protein]-C-terminal Gly-Gly-AMP + S-sulfanyl-L-cysteinyl-[cysteine desulfurase] + AH2 = [molybdopterin-synthase sulfur-carrier protein]-C-terminal-Gly-aminoethanethioate + L-cysteinyl-[cysteine desulfurase] + A + AMP + 2 H(+) [RHEA:48612]
Member: tRNA carboxymethyluridine synthase (EC 2.3.1.311). Genes: ELP3 (CTA1_8194, A0A4U6XIP8)
  uridine(34) in tRNA + acetyl-CoA + S-adenosyl-L-methionine + H2O = 5-(carboxymethyl)uridine(34) in tRNA + 5'-deoxyadenosine + L-methionine + CoA + 2 H(+) [RHEA:61020]
Other members. Genes: CTA1_2944 (A0A4U6XDI9), urm1 (CTA1_2465, A0A4U6XPB2), ELP2 (CTA1_2476, A0A4U6XPB3), ncs6 (CTA1_427, A0A4U6XPP1), IKI1 (CTA1_7926, A0A4U6XQS3), iki3 (CTA1_10251, A0A4U6XTS7)
